# Protein biosynthesis > ribosome biogenesis > large ribosomal subunit (LSU) > LSU processome > pre-60S ribosomal subunit nuclear export > export factor (NMD3)

Organism: Beta vulgaris
Source: MapMan bin assignment (PLAZA 5.0)

Genes assigned to this bin (2):
- EL10Ac7g15942
- EL10Ac8g20361

Identifier: 17.1.2.2.2.5
Parent bin: Protein biosynthesis > ribosome biogenesis > large ribosomal subunit (LSU) > LSU processome > pre-60S ribosomal subunit nuclear export
